A KEGG organism pathway
Organism: Virgibacillus phasianinus (Prokaryotes > Bacteria > Bacilli > Virgibacillus)
Derived from the reference map by orthology, which does not show that the pathway is active here.

Genes
- CFK37_16770: N-acetylmuramoyl-L-alanine amidase [K01448; EC 3.5.1.28]
- CFK37_07230: N-acetylmuramoyl-L-alanine amidase [K01448; EC 3.5.1.28]
- CFK37_08845: N-acetylmuramoyl-L-alanine amidase [K01448; EC 3.5.1.28]
- CFK37_13530: N-acetylmuramoyl-L-alanine amidase [K01448; EC 3.5.1.28]
- cwlD (CFK37_05085): N-acetylmuramoyl-L-alanine amidase CwlD [K01448; EC 3.5.1.28]
- CFK37_02175: N-acetylmuramoyl-L-alanine amidase [K01448; EC 3.5.1.28]
- CFK37_16585: serine protease [K04771; EC 3.4.21.107]
- CFK37_01145: serine protease [K04771; EC 3.4.21.107]
- CFK37_08065: efflux transporter periplasmic adaptor subunit [K03585]

Name of this pathway: Cationic antimicrobial peptide (CAMP) resistance - Virgibacillus phasianinus
KEGG pathway vil01503
Class: Human Diseases > Drug resistance: antimicrobial
